A KEGG organism pathway
Organism: Chitinibacter fontanus (Prokaryotes > Bacteria > Betaproteobacteria > Chitinibacter)
Projected from a reference pathway through KEGG orthologs, so not all of it need apply to this organism.
Only part of this genome's gene assignments is listed here.

Interactions and regulation (reference wiring, genes placed by orthology)
* Key: -> activation, -| inhibition, => induced expression, =| repressed expression, --- binding, -+- dissociation, ..> indirect effect, -/- lost interaction, ... state change.
* Orthophosphate is linked to phoR (relation type not given)
* phoR -> phoB (phosphorylation)
* phoB => HZU75_03540 [ALP]/HZU75_03545 [ALP]
* creC -> creB (phosphorylation)
* L-Noradrenaline/L-Adrenaline -> HZU75_08990 [qseC]
* HZU75_08990 [qseC] -> HZU75_08985 [qseB] (phosphorylation)
* HZU75_08985 [qseB] => HZU75_02695 [fliC]
* Nitrogen is linked to HZU75_01060 [glnL] (relation type not given)
* HZU75_01060 [glnL] -> ntrC (phosphorylation)
* ntrC => glnA
* L-Noradrenaline/L-Adrenaline is linked to HZU75_08990 [qseC] (relation type not given)
* HZU75_00820 [mcp] group (HZU75_00820 [mcp], HZU75_03180 [mcp], HZU75_07115 [mcp], HZU75_14225 [mcp]) -> HZU75_07355 [cheB] (phosphorylation)
* HZU75_07355 [cheB] -| HZU75_00820 [mcp] group (demethylation)

Genes
* ccoN (HZU75_00015): cytochrome c oxidase cbb3-type subunit I [K00404; EC 7.1.1.9]
* ccoO (HZU75_00020): cytochrome c oxidase cbb3-type subunit II [K00405]
* ccoP (HZU75_00030): cytochrome c oxidase cbb3-type subunit III [K00406]
* petA (HZU75_02415): ubiquinol-cytochrome c reductase iron-sulfur subunit [K00411; EC 7.1.1.8]
* HZU75_17130: acetyl-CoA C-acetyltransferase [K00626; EC 2.3.1.9]
* HZU75_15125: [protein-PII] uridylyltransferase [K00990; EC 2.7.7.59]
* HZU75_03540: alkaline phosphatase [K01077; EC 3.1.3.1]
* HZU75_03545: alkaline phosphatase [K01077; EC 3.1.3.1]
* HZU75_16315: alkaline phosphatase D [K01113; EC 3.1.3.1]
* wecB (HZU75_14325): UDP-N-acetylglucosamine 2-epimerase (non-hydrolysing) [K01791; EC 5.1.3.14]
* glnA (HZU75_01035): type I glutamate--ammonia ligase [K01915; EC 6.3.1.2]
* pstS (HZU75_11485): phosphate ABC transporter substrate-binding protein PstS [K02040]
* dnaA (HZU75_05970): chromosomal replication initiator protein [K02313]
* flgM (HZU75_02040): negative regulator of flagellin synthesis FlgM [K02398]
* HZU75_02695: flagellinolysin [K02406]
* pilG (HZU75_09495): twitching motility two-component system response regulator PilG [K02657]
* HZU75_02365: RNA polymerase factor sigma-54 [K03092]
* HZU75_00820: methyl-accepting chemotaxis protein [K03406]
* HZU75_03180: methyl-accepting chemotaxis protein [K03406]
* HZU75_07115: nitrate- and nitrite sensing domain-containing protein [K03406]
* HZU75_14225: cache domain-containing protein [K03406]
* HZU75_07355: hypothetical protein [K03412; EC 3.1.1.61, 3.5.1.44]
* msrP (HZU75_14385): methionine sulfoxide reductase catalytic subunit [K07147; EC 1.8.-.-]
* phoR (HZU75_05460): two-component system, OmpR family, phosphate regulon sensor histidine kinase PhoR [K07636; EC 2.7.13.3]
* creC (HZU75_08860): two-component system, OmpR family, sensor histidine kinase CreC [K07641; EC 2.7.13.3]
* HZU75_08990: two-component system sensor histidine kinase QseC [K07645; EC 2.7.13.3]
* phoB (HZU75_05455): two-component system, OmpR family, phosphate regulon response regulator PhoB [K07657]
* HZU75_08665: response regulator transcription factor [K07660]
* rstA (HZU75_05905): two-component system, OmpR family, response regulator RstA [K07661]
* creB (HZU75_08855): two-component system, OmpR family, catabolic regulation response regulator CreB [K07663]
* HZU75_08985: response regulator transcription factor [K07666]
* narL (HZU75_11815): two-component system, NarL family, nitrate/nitrite response regulator NarL [K07684]
* HZU75_01060: PAS domain-containing sensor histidine kinase [K07708; EC 2.7.13.3]
* ntrC (HZU75_01065): two-component system, NtrC family, nitrogen regulation response regulator GlnG [K07712]
* HZU75_07990: histidine kinase [K08082; EC 2.7.13.3]
* HZU75_14380: c-type cytochrome [K08738]
* HZU75_05935: Crp/Fnr family transcriptional regulator [K10914]
* HZU75_11375: Crp/Fnr family transcriptional regulator [K10914]
* HZU75_11380: Crp/Fnr family transcriptional regulator [K10914]
* HZU75_13255: Crp/Fnr family transcriptional regulator [K10914]
* HZU75_02870: sigma-54-dependent Fis family transcriptional regulator [K10943]
* HZU75_14390: sulfoxide reductase heme-binding subunit YedZ [K17247]
* HZU75_03165: response regulator [K20973; EC 2.7.13.3]
* yehT (HZU75_03115): two-component system, LytTR family, low-concentration pyruvate response regulator [K27883]

This pathway is Two-component system - Chitinibacter fontanus.
KEGG pathway cfon02020
Class: Environmental Information Processing > Signal transduction
